Cholesterol metabolism in Dakarella massiliensis ND3
Subsystem of AGORA2 Dakarella massiliensis ND3, a genome-scale metabolic model of Dakarella massiliensis ND3, version 2.01. It holds 4 reactions and 3 genes.

reaction | equation | compartment | EC | gene rule | PMID
DMATT: Dimethylallyltranstransferase | Dimethylallyl diphosphate + Isopentenyl diphosphate → Geranyl diphosphate + Diphosphate | cytosol | 2.5.1.1 | BN1936_RS00335 and BN1936_RS08960 and unknown genes | -
GRTT: Geranyltranstransferase | Geranyl diphosphate + Isopentenyl diphosphate → Farnesyl diphosphate + Diphosphate | cytosol | 2.5.1.10 | unknown genes and BN1936_RS08960 and BN1936_RS00335 | -
FRTT: Farnesyltranstransferase | Farnesyl diphosphate + Isopentenyl diphosphate → 2-trans,6-trans,10-trans-geranylgeranyl diphosphate(3-) + Diphosphate | cytosol | 2.5.1.29 | BN1936_RS00335 | -
FT: Farnesyltranstransferase (Trans, Trans, Cis-Geranylgeranyl Diphosphate-Generating) | Farnesyl diphosphate + Isopentenyl diphosphate → Diphosphate + trans,trans,cis-Geranylgeranyl diphosphate | cytosol | 2.5.1.- | BN1936_RS01280 | -